MapMan bin: RNA biosynthesis > DNA-dependent RNA polymerase complexes > RNA polymerase III complex > subunit NRPC3
Species: Physcomitrium patens
Database: MapMan bin assignment (MapMan store resource 542)
Identifier: 15.1.3.3
Parent bin: RNA biosynthesis > DNA-dependent RNA polymerase complexes > RNA polymerase III complex

Genes assigned to this bin (1):
- pp3c5_15220v3.1
